# Protein homeostasis > proteolysis > cysteine-type peptidase activities

Organism: Panicum hallii
Source: MapMan bin assignment (PLAZA 5.0)

Protein homeostasis > proteolysis > cysteine-type peptidase activities > C1-class protease (Papain) (21):
Pahal.1G176300 Pahal.1G371000 Pahal.1G463200 Pahal.2G280900 Pahal.2G372500 Pahal.3G089000 Pahal.3G215400 Pahal.6G113700 Pahal.6G113800 Pahal.6G300201 Pahal.7G073800 Pahal.7G073900 Pahal.7G074100 Pahal.7G074400 Pahal.7G095900 Pahal.7G316900 Pahal.7G332200 Pahal.8G000050 Pahal.8G131700 Pahal.8G155300 Pahal.9G084900

Protein homeostasis > proteolysis > cysteine-type peptidase activities > C2-class calcium-activated protease (Phytocalpain) (1):
- Pahal.9G496800

Protein homeostasis > proteolysis > cysteine-type peptidase activities > C13-class asparaginyl endopeptidase (Legumain) (5):
Pahal.1G326800, Pahal.7G235100, Pahal.5G279600, Pahal.3G153500, Pahal.1G345300

Protein homeostasis > proteolysis > cysteine-type peptidase activities > C15-class pyrrolidone-carboxylate peptidase (4):
- Pahal.5G325932
- Pahal.2G464500
- Pahal.5G391100
- Pahal.9G453600

Protein homeostasis > proteolysis > cysteine-type peptidase activities > C26-class gamma-glutamyl peptidase (5):
Pahal.1G060300, Pahal.1G060500, Pahal.1G060601, Pahal.2G269800, Pahal.9G132600

Protein homeostasis > proteolysis > cysteine-type peptidase activities > C50-class protease separase (AESP) (2):
Pahal.1G413900, Pahal.8G238500

Protein homeostasis > proteolysis > cysteine-type peptidase activities > C97-class peptidase (PPPDE) (12):
Pahal.1G332600, Pahal.1G443400, Pahal.4G111300, Pahal.4G302900, Pahal.4G355500, Pahal.7G242200, Pahal.9G222900, Pahal.9G404300, Pahal.9G413400, Pahal.9G566400, Pahal.9G625200, Pahal.9G642300

Identifier: 19.4.1
Parent bin: Protein homeostasis > proteolysis
Child terms with annotated genes: Protein homeostasis > proteolysis > cysteine-type peptidase activities > C1-class protease (Papain) (21); Protein homeostasis > proteolysis > cysteine-type peptidase activities > C2-class calcium-activated protease (Phytocalpain) (1); Protein homeostasis > proteolysis > cysteine-type peptidase activities > C13-class asparaginyl endopeptidase (Legumain) (5); Protein homeostasis > proteolysis > cysteine-type peptidase activities > C15-class pyrrolidone-carboxylate peptidase (4); Protein homeostasis > proteolysis > cysteine-type peptidase activities > C26-class gamma-glutamyl peptidase (5); Protein homeostasis > proteolysis > cysteine-type peptidase activities > C50-class protease separase (AESP) (2); Protein homeostasis > proteolysis > cysteine-type peptidase activities > C97-class peptidase (PPPDE) (12)
